Carbohydrate-active enzymes of one genome, by CAZy family (locus or protein name [GenBank protein]).
Glycoside Hydrolases (GH) in 59 proteins; GlycosylTransferases (GT) in 82 proteins; Polysaccharide Lyases (PL) in 3 proteins; Carbohydrate Esterases (CE) in 5 proteins; Carbohydrate-Binding Modules (CBM) in 6 proteins

GH1
  NBG89_14140 [XUM46994.1]
GH2
  NBG89_14500 [XUM47063.1]
  NBG89_16035 [XUM47338.1]
  NBG89_08680 [XUM49430.1]
  NBG89_00605 [XUM47950.1]
GH3
  NBG89_23750 [XUM49804.1]
  NBG89_06265 (NagZ) [XUM48987.1]
GH4
  NBG89_24810 [XUM49993.1]
  NBG89_24785 [XUM49988.1]
GH8
  NBG89_26340 [XUM50252.1]
GH10
  NBG89_23005 [XUM51419.1]
GH12
  NBG89_30060 [XUM51721.1]
GH13
  NBG89_01650 [XUM48143.1]
  NBG89_11055 [XUM46426.1]
GH15
  NBG89_12450 [XUM46683.1]
GH16
  NBG89_27980 [XUM50548.1]
  NBG89_22890 [XUM51402.1]
  NBG89_12335 [XUM46664.1]
GH19
  NBG89_03960 (fragment) [XUM48573.1]
GH20
  NBG89_18920 [XUM50688.1]
  NBG89_24890 [XUM50007.1]
GH23
  NBG89_27295 [XUM51592.1]
  NBG89_09850 [XUM46206.1]
  NBG89_04325 [XUM48635.1]
  NBG89_09875 [XUM46211.1]
  NBG89_09215 [XUM49526.1]
  NBG89_27275 [XUM50419.1]
GH25
  NBG89_09895 [XUM46214.1]
  NBG89_02490 [XUM48300.1]
  NBG89_04550 [XUM48677.1]
  NBG89_18425 [XUM47774.1]
GH28
  NBG89_21300 [XUM51127.1]
GH32
  NBG89_24985 [XUM50025.1]
GH33
  NBG89_15920 [XUM47315.1]
GH38
  NBG89_28545 [XUM50648.1]
GH42
  NBG89_28190 [XUM50585.1]
GH43+CBM91
  NBG89_08660 [XUM49428.1]
GH51
  NBG89_24855 [XUM50001.1]
GH78
  NBG89_21500 [XUM51632.1]
GH102
  NBG89_16910 [XUM47498.1]
GH103
  NBG89_09900 [XUM49635.1]
  NBG89_17470 [XUM47593.1]
  NBG89_16740 [XUM47467.1]
  NBG89_13670 [XUM46908.1]
GH108
  NBG89_06995 (fragment) [XUM49115.1]
  NBG89_03170 [XUM48428.1]
GH127
  NBG89_17735 [XUM47645.1]
GH140
  NBG89_19450 [XUM50790.1]
GH144
  NBG89_11610 [XUM46529.1]
  NBG89_15990 [XUM47329.1]
GH154
  NBG89_17700 [XUM47638.1]
GHnc
  NBG89_01540 [XUM49743.1]
  NBG89_20425 [XUM50966.1]
  NBG89_28720 [XUM51817.1]
  NBG89_00945 [XUM48010.1]
GT1
  NBG89_20035 [XUM50894.1]
  NBG89_20025 [XUM50892.1]
GT2
  NBG89_12350 [XUM49660.1]
  NBG89_12345 [XUM49659.1]
  NBG89_12320 [XUM46661.1]
  NBG89_20435 [XUM50968.1]
  NBG89_27620 [XUM50478.1]
  NBG89_12700 [XUM46730.1]
  NBG89_04190 [XUM48613.1]
  NBG89_27915 [XUM50536.1]
  NBG89_20190 [XUM50924.1]
  NBG89_27550 [XUM50466.1]
  NBG89_10500 [XUM46324.1]
  NBG89_20300 (fragment) [XUM50946.1]
  NBG89_28050 [XUM50562.1]
  NBG89_27690 [XUM50492.1]
  NBG89_22990 [XUM51547.1]
  NBG89_18300 [XUM47749.1]
  NBG89_24215 [XUM49886.1]
  NBG89_01300 [XUM48075.1]
  NBG89_12325 [XUM46662.1]
  NBG89_27665 [XUM50487.1]
  NBG89_28035 [XUM50559.1]
  NBG89_26325 (BcsA) [XUM50249.1]
  NBG89_12355 [XUM46665.1]
  NBG89_29360 (NodC) [XUM51920.1]
  NBG89_00840 [XUM47990.1]
GT2+GT4
  NBG89_24250 [XUM49893.1]
GT4
  NBG89_24190 [XUM49881.1]
  NBG89_05120 [XUM48779.1]
  NBG89_20030 [XUM50893.1]
  NBG89_24240 [XUM49891.1]
  NBG89_27570 [XUM51596.1]
  NBG89_27535 [XUM50463.1]
  NBG89_20410 [XUM50964.1]
  NBG89_27960 [XUM51598.1]
  NBG89_27975 [XUM50547.1]
  NBG89_27950 [XUM50543.1]
  NBG89_20325 [XUM50950.1]
  NBG89_20330 [XUM50951.1]
  NBG89_19970 [XUM50883.1]
  NBG89_11070 [XUM46429.1]
  NBG89_11875 [XUM46574.1]
  NBG89_24205 [XUM49884.1]
  NBG89_10490 [XUM46322.1]
  NBG89_20320 [XUM50949.1]
  NBG89_10485 [XUM49641.1]
  NBG89_27920 [XUM50537.1]
  NBG89_10495 [XUM46323.1]
GT4+GT2
  NBG89_27700 [XUM50494.1]
GT4+GTnc
  NBG89_27560 [XUM50468.1]
GT5
  NBG89_13870 (GlgA) [XUM46944.1]
GT8
  NBG89_13110 [XUM46800.1]
GT19
  NBG89_06680 (LpxB) [XUM49059.1]
GT20
  NBG89_18635 (OtsA) [XUM47813.1]
GT21
  NBG89_08875 [XUM49465.1]
GT23
  NBG89_29175 [XUM51957.1]
GT25
  NBG89_23070 [XUM51431.1]
  NBG89_10945 [XUM46406.1]
GT26
  NBG89_22980 (fragment) [XUM51546.1]
  NBG89_01615 [XUM49744.1]
GT28
  NBG89_09785 (MurG) [XUM46195.1]
GT30
  NBG89_02190 (WaaA) [XUM48245.1]
GT35
  NBG89_13855 [XUM46941.1]
GT41
  NBG89_01120 [XUM48043.1]
  NBG89_01495 [XUM48114.1]
GT51
  NBG89_03925 [XUM48568.1]
  NBG89_16235 (MtgA) [XUM49699.1]
  NBG89_05160 [XUM48787.1]
  NBG89_26225 [XUM50233.1]
  NBG89_20445 (PbpC) [XUM50970.1]
  NBG89_18190 [XUM47729.1]
GT83
  NBG89_14835 (fragment) [XUM47117.1]
  NBG89_04185 [XUM48612.1]
GT84+GH189+GH94
  NBG89_16720 [XUM47464.1]
GT119
  NBG89_09790 (FtsW) [XUM46196.1]
GT121
  NBG89_23065 [XUM51430.1]
GTnc
  NBG89_02320 [XUM48268.1]
  NBG89_07715 [XUM49249.1]
PL5
  NBG89_20175 [XUM50921.1]
PL41
  NBG89_24760 [XUM49983.1]
  NBG89_20145 (fragment) [XUM50915.1]
CE4
  NBG89_11345 (PuuE) [XUM46480.1]
  NBG89_04740 [XUM48711.1]
  NBG89_29365 (NodB) [XUM51921.1]
CE9
  NBG89_16180 (NagA) [XUM47366.1]
CE11
  NBG89_09740 (LpxC) [XUM46188.1]
CBM48+GH13
  NBG89_13860 (GlgB) [XUM46942.1]
  NBG89_13880 (GlgX) [XUM46946.1]
CBM50
  NBG89_13620 [XUM46898.1]
  NBG89_06310 [XUM48995.1]
  NBG89_04500 [XUM48667.1]

Name of this entry: Rhizobium sp. YTUZZ027 YTU87027.